Organism: Trochodendron aralioides
Source: MapMan bin assignment (PLAZA 5.0)

Genes assigned to this bin (1):
- TAR383G0879

MapMan bin: Coenzyme metabolism > tetrapyrrol biosynthesis > 5-aminolevulinic acid formation > glutamyl-tRNA reductase regulation > regulatory factor (GluTRBP)
Identifier: 7.12.1.3.2
Parent bin: Coenzyme metabolism > tetrapyrrol biosynthesis > 5-aminolevulinic acid formation > glutamyl-tRNA reductase regulation
